Pentose phosphate pathway in Nonlabens spongiae

Class: Carbohydrate degradation. Proteins placed by automatic annotation (unreviewed entries).

Sub-pathway: D-glyceraldehyde 3-phosphate and beta-D-fructose 6-phosphate from D-ribose 5-phosphate and D-xylulose 5-phosphate (non-oxidative stage)
Step 2 of 3: transaldolase (EC 2.2.1.2). Genes: tal (BST97_00880, A0A1W6MGE1)
  D-sedoheptulose 7-phosphate + D-glyceraldehyde 3-phosphate = D-erythrose 4-phosphate + beta-D-fructose 6-phosphate [RHEA:17053]
